Path2Models BMID000000141184: Tyrosine metabolism
Organism: Hyphomicrobium sp. (strain MC1)
27 reactions and 22 genes.
The model assigns no subsystems; reactions are grouped by the KEGG pathway of their KEGG reaction, so a group may be only a fragment of its pathway. Arrows are two-way because the pipeline did not curate directions.

1. Succinate-semialdehyde:NADP+ oxidoreductase, EC 1.2.1.16, 1.2.1.79
   2 H(+) + succinate(2-) + NADPH ⇌ 4-oxobutanoate + H2O + NADP(+)  (intracellular)
   Genes: HYPMC_0651 or HYPMC_2756 or MetaCyc_GJ7O_2767_MONOMER or MetaCyc_GJ7O_646_MONOMER or MetaCyc_GJ7O_2764_MONOMER
   KEGG R00714

2. Succinate-semialdehyde:NAD+ oxidoreductase, EC 1.2.1.16, 1.2.1.24
   2 H(+) + NADH(2-) + succinate(2-) ⇌ 4-oxobutanoate + H2O + NAD(+)  (intracellular)
   Genes: HYPMC_0651 or HYPMC_2756
   KEGG R00713

3. 3,4-dihydroxyphenylethyleneglycol:NAD+ oxidoreductase, EC 1.1.1.1
   3,4-dihydroxyphenylethyleneglycol + NAD(+) ⇌ H(+) + NADH(2-) + 3,4-dihydroxymandelaldehyde  (intracellular)
   Genes: HYPMC_4040 or MetaCyc_GJ7O_2600_MONOMER or MetaCyc_GJ7O_4883_MONOMER or MetaCyc_GJ7O_464_MONOMER or MetaCyc_GJ7O_4048_MONOMER
   KEGG R04880

4. 4-[(1R)-2-Amino-1-hydroxyethyl]-1,2-benzenediol:oxygen oxidoreductase(deaminating)(flavin-containing), EC 1.4.3.4
   H(+) + H2O + dioxygen + noradrenaline ⇌ H(+) + NH4(+) + 3,4-dihydroxymandelaldehyde + hydrogen peroxide  (intracellular)
   Genes: HYPMC_2295
   KEGG R02532

5. 4-[(1R)-1-Hydroxy-2-(methylamino)ethyl]-1,2-benzenediol:oxygen oxidoreductase(deaminating)(flavin-containing), EC 1.4.3.4
   H2O + R-adrenaline + dioxygen ⇌ 3,4-dihydroxymandelaldehyde + hydrogen peroxide + methylammonium  (intracellular)
   Genes: HYPMC_2295
   KEGG R02919

6. 3,4-Dihydroxymandelaldehyde:NAD+ oxidoreductase, EC 1.2.1.3, 1.2.1.5
   H(+) + H(+) + NADH(2-) + 3,4-dihydroxymandelate ⇌ 3,4-dihydroxymandelaldehyde + H2O + NAD(+)  (intracellular)
   Genes: MetaCyc_GJ7O_191_MONOMER or MetaCyc_GJ7O_247_MONOMER or MetaCyc_GJ7O_3548_MONOMER or MetaCyc_GJ7O_3618_MONOMER
   KEGG R04882

7. 4-hydroxyphenylacetate,NADH:oxygen oxidoreductase (3-hydroxylating), EC 1.14.14.9
   H2O + (3,4-dihydroxyphenyl)acetate + NAD(+) ⇌ H(+) + NADH(2-) + dioxygen + 4-hydroxyphenylacetate  (intracellular)
   Genes: HYPMC_0261
   KEGG R02698

8. 3-Hydroxyphenylacetate,NADH:oxygen oxidoreductase (3-hydroxylating), EC 1.14.14.9
   H2O + (3,4-dihydroxyphenyl)acetate + NAD(+) ⇌ H(+) + NADH(2-) + 3-hydroxyphenylacetate + dioxygen  (intracellular)
   Genes: HYPMC_0261
   KEGG R03299

9. 5-carboxymethyl-2-hydroxymuconic-semialdehyde:NAD+ oxidoreductase, EC 1.1.1.312, 1.2.1.45, 1.2.1.60
   2 H(+) + NADH(2-) + (3E)-5-oxopent-3-ene-1,2,5-tricarboxylate ⇌ 5-Carboxymethyl-2-hydroxymuconic semialdehyde + H2O + NAD(+)  (intracellular)
   Genes: MetaCyc_GJ7O_2764_MONOMER
   KEGG R04418

10. 3,4-Dihydroxyphenylacetate:oxygen 2,3-oxidoreductase (decyclizing), EC 1.13.11.15
   H(+) + 5-Carboxymethyl-2-hydroxymuconic semialdehyde ⇌ dioxygen + (3,4-dihydroxyphenyl)acetate  (intracellular)
   KEGG R03303

11. 3,4-Dihydroxyphenylacetaldehyde:NAD+ oxidoreductase, EC 1.2.1.29, 1.2.1.3, 1.2.1.5
   2 H(+) + NADH(2-) + (3,4-dihydroxyphenyl)acetate ⇌ 3,4-dihydroxyphenylacetaldehyde + H2O + NAD(+)  (intracellular)
   Genes: MetaCyc_GJ7O_191_MONOMER or MetaCyc_GJ7O_247_MONOMER or MetaCyc_GJ7O_3548_MONOMER or MetaCyc_GJ7O_3618_MONOMER
   KEGG R03300

12. 4-(2-Aminoethyl)-1,2-benzenediol:oxygen oxidoreductase(deaminating)(flavin-containing), EC 1.4.3.21, 1.4.3.4, 1.4.3.6, 1.4.9.2
   H2O + dopamine + dioxygen ⇌ 3,4-dihydroxyphenylacetaldehyde + NH4(+) + hydrogen peroxide  (intracellular)
   Genes: HYPMC_2295 or HYPMC_0415
   KEGG R04300

13. L-Normetanephrine:oxygen oxidoreductase (deaminating) (copper-containing), EC 1.4.3.4
   H2O + dioxygen + L-Normetanephrine ⇌ NH4(+) + 3-methoxy-4-hydroxyphenylglycolaldehyde + hydrogen peroxide  (intracellular)
   Genes: HYPMC_2295
   KEGG R04893

14. L-Metanephrine:oxygen oxidoreductase (deaminating) (flavin-containing), EC 1.4.3.4
   H(+) + H2O + dioxygen + Metanephrine ⇌ H(+) + 3-methoxy-4-hydroxyphenylglycolaldehyde + hydrogen peroxide + methylammonium  (intracellular)
   Genes: HYPMC_2295
   KEGG R04894

15. 3-Methoxy-4-hydroxyphenylglycolaldehyde:NAD+ oxidoreductase, EC 1.2.1.3, 1.2.1.5
   2 H(+) + NADH(2-) + vanillylmandelate ⇌ 3-methoxy-4-hydroxyphenylglycolaldehyde + H2O + NAD(+)  (intracellular)
   Genes: MetaCyc_GJ7O_191_MONOMER or MetaCyc_GJ7O_247_MONOMER or MetaCyc_GJ7O_3548_MONOMER or MetaCyc_GJ7O_3618_MONOMER
   KEGG R04891

16. 4-Hydroxyphenylethanol:NAD+ oxidoreductase, EC 1.1.1.1, 1.1.1.90
   H(+) + NADH(2-) + (4-hydroxyphenyl)acetaldehyde ⇌ 2-(4-hydroxyphenyl)ethanol + NAD(+)  (intracellular)
   Genes: MetaCyc_GJ7O_2600_MONOMER or MetaCyc_GJ7O_4883_MONOMER or MetaCyc_GJ7O_464_MONOMER or MetaCyc_GJ7O_4048_MONOMER
   KEGG R04304

17. 3-Methoxytyramine:oxygen oxidoreductase (deaminating) (copper-containing), EC 1.4.3.4
   H2O + 3-methoxytyramine + dioxygen ⇌ NH4(+) + hydrogen peroxide + (4-hydroxy-3-methoxyphenyl)acetaldehyde  (intracellular)
   Genes: HYPMC_2295
   KEGG R04890

18. Tyramine:oxygen oxidoreductase(deaminating)(flavin-containing), EC 1.4.3.21, 1.4.3.22, 1.4.3.4, 1.4.3.6, 1.4.9.2
   H2O + dioxygen + tyramine ⇌ NH4(+) + hydrogen peroxide + (4-hydroxyphenyl)acetaldehyde  (intracellular)
   Genes: HYPMC_2295 or HYPMC_0415
   KEGG R02382

19. L-Tyrosine:oxygen oxidoreductase (deaminating), EC 1.4.3.2
   H(+) + H2O + dioxygen + L-tyrosine zwitterion ⇌ H(+) + NH4(+) + 3-(4-hydroxyphenyl)pyruvate + hydrogen peroxide  (intracellular)
   Genes: HYPMC_0970 or HYPMC_1286 or HYPMC_4072
   KEGG R00729

20. L-tyrosine:2-oxoglutarate aminotransferase, EC 2.6.1.1, 2.6.1.5, 2.6.1.57, 2.6.1.9
   2-oxoglutarate + L-tyrosine zwitterion ⇌ 3-(4-hydroxyphenyl)pyruvate + L-glutamate  (intracellular)
   Genes: HYPMC_0970 or HYPMC_1286 or HYPMC_4072 or MetaCyc_GJ7O_972_MONOMER
   KEGG R00734

21. L-tyrosine:pyruvate aminotransferase, EC 2.6.1.58
   pyruvate + L-tyrosine zwitterion ⇌ 3-(4-hydroxyphenyl)pyruvate + L-alanine zwitterion  (intracellular)
   Genes: HYPMC_0970 or HYPMC_1286 or HYPMC_4072
   KEGG R09254

22. 4-Hydroxyphenylpyruvate:oxygen oxidoreductase (hydroxylating,decarboxylating), EC 1.13.11.27
   CO(2) + homogentisate ⇌ 3-(4-hydroxyphenyl)pyruvate + dioxygen  (intracellular)
   KEGG R02521

23. Homogentisate:oxygen 1,2-oxidoreductase (decyclizing), EC 1.13.11.5
   H(+) + 4-maleylacetoacetate ⇌ homogentisate + dioxygen  (intracellular)
   KEGG R02519

24. 4-hydroxy-2-oxo-heptandioate succinate semialdehyde-lyase (pyruvate-forming), EC 4.1.2.-, 4.1.2.n4
   4-oxobutanoate + pyruvate ⇌ 4-hydroxy-2-ketopimelate  (intracellular)
   KEGG R01645, R01647

25. R04895, EC 4.2.1.-
   2-oxohept-3-enedioate + H2O ⇌ 4-hydroxy-2-ketopimelate  (intracellular)
   KEGG R04895, R06897

26. 4-Maleylacetoacetate cis-trans-isomerase, EC 5.2.1.2
   4-maleylacetoacetate ⇌ 4-fumarylacetoacetate(2-)  (intracellular)
   KEGG R03181

27. 4-fumarylacetoacetate fumarylhydrolase, EC 3.7.1.2
   H2O + 4-fumarylacetoacetate(2-) ⇌ H(+) + acetoacetate + fumarate(2-)  (intracellular)
   Genes: MetaCyc_GJ7O_183_MONOMER
   KEGG R01364